MapMan bin: Protein homeostasis > ubiquitin-proteasome system > 26S proteasome > 20S core particle > alpha-type components > component alpha type-1
Species: Micromonas commoda
Database: MapMan bin assignment (PLAZA 5.0)
Identifier: 19.2.5.1.1.1
Parent bin: Protein homeostasis > ubiquitin-proteasome system > 26S proteasome > 20S core particle > alpha-type components

Genes assigned to this bin (1):
- MCO09G066
